Organism: Olea europaea
Source: MapMan bin assignment (PLAZA 5.0)

Component (2):
Oeu049427.2, Oeu053370.1

Cysteine desulfurase activator component (2):
Oeu026217.2, Oeu036497.1

MapMan bin: Coenzyme metabolism > iron-sulfur cluster assembly machinery > plastidial SUF system > assembly phase > SUF-SE sulfur transfer complex
Identifier: 7.11.1.1.2
Parent bin: Coenzyme metabolism > iron-sulfur cluster assembly machinery > plastidial SUF system > assembly phase
Child terms with annotated genes: Coenzyme metabolism > iron-sulfur cluster assembly machinery > plastidial SUF system > assembly phase > SUF-SE sulfur transfer complex > component SUF-E1 (2); Coenzyme metabolism > iron-sulfur cluster assembly machinery > plastidial SUF system > assembly phase > SUF-SE sulfur transfer complex > cysteine desulfurase activator component SUF-E2/3 (2)
